Organism: Allopontixanthobacter confluentis. Proteins placed by automatic annotation (unreviewed entries).

Member: L-erythrulose-1-phosphate isomerase (EC 5.3.1.33). Genes: tpiA (GRI44_05455, A0A6L7GDS0)
  L-erythrulose 1-phosphate = D-erythrulose 4-phosphate [RHEA:49588]

Pathway: erythritol degradation (carbohydrate metabolism) in Allopontixanthobacter confluentis.
